Pathway: Protein export - Neisseria leonii
KEGG pathway nln03060
Organism: Neisseria leonii (Prokaryotes > Bacteria > Betaproteobacteria > Neisseria)
Projected from a reference pathway through KEGG orthologs, so not all of it need apply to this organism.
Only part of this genome's gene assignments is listed here.
Class: Genetic Information Processing > Folding, sorting and degradation

## Genes
  ffs (ORY85_01945): signal recognition particle 4.5S RNA [K01983]
  secA (ORY85_00015): preprotein translocase subunit SecA [K03070; EC 7.4.2.8]
  secB (ORY85_06810): preprotein translocase subunit SecB [K03071]
  secE (ORY85_06975): preprotein translocase subunit SecE [K03073]
  secF (ORY85_01325): preprotein translocase subunit SecF [K03074]
  secG (ORY85_06590): preprotein translocase subunit SecG [K03075]
  secY (ORY85_08850): preprotein translocase subunit SecY [K03076]
  lepB (ORY85_02475): signal peptidase I [K03100; EC 3.4.21.89]
  lspA (ORY85_10395): signal peptidase II [K03101; EC 3.4.23.36]
  ffh (ORY85_09055): signal recognition particle subunit SRP54 [K03106; EC 3.6.5.4]
  ftsY (ORY85_07595): fused signal recognition particle receptor [K03110]
  tatA (ORY85_09820): sec-independent protein translocase protein TatA [K03116]
  tatB (ORY85_09825): sec-independent protein translocase protein TatB [K03117]
  tatC (ORY85_09830): sec-independent protein translocase protein TatC [K03118]
  yajC (ORY85_01335): preprotein translocase subunit YajC [K03210]
  yidC (ORY85_06840): YidC/Oxa1 family membrane protein insertase [K03217]
